# Protein homeostasis > ubiquitin-proteasome system > ubiquitin-fold protein conjugation > Cullin-based ubiquitylation complexes > SKP1-CUL1-FBX (SCF) E3 ubiquitin ligase complexes

Organism: Spirodela polyrhiza
Source: MapMan bin assignment (MapMan store resource 545)

Protein homeostasis > ubiquitin-proteasome system > ubiquitin-fold protein conjugation > Cullin-based ubiquitylation complexes > SKP1-CUL1-FBX (SCF) E3 ubiquitin ligase complexes > scaffold component CUL1/CUL2 (2):
- spipo6g0000700
- spipo6g0045800

Protein homeostasis > ubiquitin-proteasome system > ubiquitin-fold protein conjugation > Cullin-based ubiquitylation complexes > SKP1-CUL1-FBX (SCF) E3 ubiquitin ligase complexes > target protein binding component SKP1/ASK1 (4):
spipo0g0142600, spipo16g0037400, spipo17g0028900, spipo17g0041900

Protein homeostasis > ubiquitin-proteasome system > ubiquitin-fold protein conjugation > Cullin-based ubiquitylation complexes > SKP1-CUL1-FBX (SCF) E3 ubiquitin ligase complexes > UBQ-E2-recruiting component RBX1 (2):
spipo27g0010400 spipo3g0078000

Protein homeostasis > ubiquitin-proteasome system > ubiquitin-fold protein conjugation > Cullin-based ubiquitylation complexes > SKP1-CUL1-FBX (SCF) E3 ubiquitin ligase complexes > F-BOX substrate adaptor activities (43):
spipo0g0067100, spipo0g0088800, spipo0g0127300, spipo10g0013900, spipo10g0048700, spipo11g0012400, spipo11g0041300, spipo13g0007700, spipo14g0019800, spipo14g0020100, spipo14g0056300, spipo15g0015900, spipo17g0026800, spipo18g0034600, spipo19g0029300, spipo1g0037400, spipo22g0014400, spipo22g0020400, spipo23g0043100, spipo24g0009700, spipo24g0018400, spipo25g0007300, spipo25g0007400, spipo25g0007500, spipo26g0010200,
spipo28g0022900, spipo29g0005900, spipo2g0044400, spipo2g0047900, spipo2g0068300, spipo2g0087600, spipo32g0010900, spipo3g0019000, spipo3g0022300, spipo3g0031600, spipo3g0056400, spipo3g0110000, spipo4g0088100, spipo5g0021900, spipo7g0034900, spipo7g0040200, spipo8g0028300, spipo9g0041700

Protein homeostasis > ubiquitin-proteasome system > ubiquitin-fold protein conjugation > Cullin-based ubiquitylation complexes > SKP1-CUL1-FBX (SCF) E3 ubiquitin ligase complexes > adaptor protein exchange factor (CAND1) (1):
spipo13g0019000

Identifier: 19.2.2.8.1
Parent bin: Protein homeostasis > ubiquitin-proteasome system > ubiquitin-fold protein conjugation > Cullin-based ubiquitylation complexes
Child terms with annotated genes: Protein homeostasis > ubiquitin-proteasome system > ubiquitin-fold protein conjugation > Cullin-based ubiquitylation complexes > SKP1-CUL1-FBX (SCF) E3 ubiquitin ligase complexes > scaffold component CUL1/CUL2 (2); Protein homeostasis > ubiquitin-proteasome system > ubiquitin-fold protein conjugation > Cullin-based ubiquitylation complexes > SKP1-CUL1-FBX (SCF) E3 ubiquitin ligase complexes > target protein binding component SKP1/ASK1 (4); Protein homeostasis > ubiquitin-proteasome system > ubiquitin-fold protein conjugation > Cullin-based ubiquitylation complexes > SKP1-CUL1-FBX (SCF) E3 ubiquitin ligase complexes > UBQ-E2-recruiting component RBX1 (2); Protein homeostasis > ubiquitin-proteasome system > ubiquitin-fold protein conjugation > Cullin-based ubiquitylation complexes > SKP1-CUL1-FBX (SCF) E3 ubiquitin ligase complexes > F-BOX substrate adaptor activities (43); Protein homeostasis > ubiquitin-proteasome system > ubiquitin-fold protein conjugation > Cullin-based ubiquitylation complexes > SKP1-CUL1-FBX (SCF) E3 ubiquitin ligase complexes > adaptor protein exchange factor (CAND1) (1)
